Schizosaccharomyces_pombe (Yeast-Species-GEMs, models): genome-scale metabolic model of Schizosaccharomyces pombe

The model has 3324 reactions, 2530 metabolites and 860 genes. Metabolites by compartment: cytoplasm 832, mitochondrion 301, extracellular 257, endoplasmic reticulum membrane 236, lipid particle 144, endoplasmic reticulum 135, mitochondrial membrane 121, cell envelope 120, vacuolar membrane 86, nucleus 78, Golgi membrane 71, Golgi 61, vacuole 51, peroxisome 37.

Subsystems (reactions, genes):
- Reactions with no subsystem: 1679, 339
- Biosynthesis of secondary metabolites: 524, 231
- Glycerolipid metabolism: 320, 16
- Glycerophospholipid metabolism: 308, 37
- Exchange and demand reactions: 247, 0
- Biosynthesis of antibiotics: 238, 165
- Phosphatidylinositol signaling system: 207, 17
- Inositol phosphate metabolism: 190, 16
- Biosynthesis of amino acids: 129, 95
- Steroid biosynthesis: 115, 24
- Carbon metabolism: 86, 69
- Sphingolipid metabolism: 69, 7
- Purine metabolism: 67, 43
- Gluconeogenesis: 65, 38
- Glycolysis: 65, 38
- Fatty acid metabolism: 58, 16
- Pyrimidine metabolism: 55, 27
- 2-Oxocarboxylic acid metabolism: 53, 31
- Pyruvate metabolism: 44, 30
- Cysteine and methionine metabolism: 43, 28
- Glycine, serine and threonine metabolism: 41, 29
- Fatty acid degradation: 39, 8
- Aminoacyl-tRNA biosynthesis: 36, 40
- Terpenoid backbone biosynthesis: 35, 12
- Autophagy - yeast: 33, 10
- Valine, leucine and isoleucine degradation: 31, 15
- Tyrosine metabolism: 30, 16
- Biosynthesis of unsaturated fatty acids: 30, 6
- MAPK signaling pathway - yeast: 29, 13
- Alanine, aspartate and glutamate metabolism: 28, 25
- Citrate cycle (TCA cycle): 28, 25
- Fatty acid elongation: 28, 5
- Arginine and proline metabolism: 27, 13
- Phenylalanine, tyrosine and tryptophan biosynthesis: 27, 18
- One carbon pool by folate: 26, 19
- Fatty acid biosynthesis: 26, 9
- Peroxisome: 25, 6
- Nicotinate and nicotinamide metabolism: 24, 21
- Glyoxylate and dicarboxylate metabolism: 24, 19
- Endocytosis: 24, 2
- Propanoate metabolism: 22, 19
- Pantothenate and CoA biosynthesis: 21, 18
- Valine, leucine and isoleucine biosynthesis: 20, 9
- Arginine biosynthesis: 20, 16
- Amino sugar and nucleotide sugar metabolism: 20, 20
- Histidine metabolism: 19, 11
- Pentose phosphate pathway: 19, 16
- Glutathione metabolism: 19, 18
- Tryptophan metabolism: 18, 13
- Fructose and mannose metabolism: 18, 15
- Phosphonate and phosphinate metabolism: 18, 3
- Phagosome: 18, 16
- Starch and sucrose metabolism: 16, 29
- Mitophagy - yeast: 16, 1
- AGE-RAGE signaling pathway in diabetic complications: 16, 1
- Lysine biosynthesis: 15, 15
- Phenylalanine metabolism: 15, 10
- Lysine degradation: 15, 12
- Porphyrin and chlorophyll metabolism: 14, 13
- Galactose metabolism: 14, 17
- Sulfur metabolism: 13, 24
- beta-Alanine metabolism: 13, 12
- Oxidative phosphorylation: 13, 50
- Riboflavin metabolism: 12, 11
- Folate biosynthesis: 12, 8
- Ubiquinone and other terpenoid-quinone biosynthesis: 10, 12
- Pentose and glucuronate interconversions: 10, 7
- Selenocompound metabolism: 9, 8
- Biotin metabolism: 9, 6
- Thiamine metabolism: 9, 10
- Butanoate metabolism: 8, 7
- Vitamin B6 metabolism: 8, 5
- Autophagy - other: 8, 2
- Glycosylphosphatidylinositol (GPI)-anchor biosynthesis: 7, 8
- Meiosis - yeast: 5, 7
- Synthesis and degradation of ketone bodies: 4, 2
- Longevity regulating pathway - multiple species: 4, 6
- Nitrogen metabolism: 4, 4
- C5-Branched dibasic acid metabolism: 3, 3
- Monobactam biosynthesis: 3, 3
- N-Glycan biosynthesis: 3, 3
- RNA degradation: 3, 3
- Sesquiterpenoid and triterpenoid biosynthesis: 3, 2
- Various types of N-glycan biosynthesis: 2, 5
- Other types of O-glycan biosynthesis: 2, 7
- Taurine and hypotaurine metabolism: 2, 3
- Carbapenem biosynthesis: 2, 2
- Cell cycle - yeast: 1, 3
- Mannose type O-glycan biosynthesis: 1, 3

Biomass reaction biomass pseudoreaction: 55.3 ATP + 55.3 H2O + lipid + protein + carbohydrate + RNA + DNA + cofactor + ion => 55.3 ADP + biomass + 55.3 H+ + 55.3 phosphate